Pathway: Alanine, aspartate and glutamate metabolism - Termitidicoccus mucosus
KEGG pathway tmv00250
Organism: Termitidicoccus mucosus (Prokaryotes > Bacteria > Verrucomicrobiota > Termitidicoccus)
Derived from the reference map by orthology, which does not show that the pathway is active here.
Class: Metabolism > Amino acid metabolism

[Reactions]
- L-Glutamate <=> Ammonia + 2-Oxoglutarate. L-Glutamate + NADP+ + H2O <=> 2-Oxoglutarate + Ammonia + NADPH + H+ (R00248, EC 1.4.1.13, 1.4.1.4). Catalysed by glutamate dehydrogenase (NADP+): gdhA (OH491_25890); glutamate synthase (NADPH) small chain: OH491_14705.
- L-Glutamine + 2-Oxoglutarate => L-Glutamate. 2 L-Glutamate + NADP+ <=> L-Glutamine + 2-Oxoglutarate + NADPH + H+ (R00114, EC 1.4.1.13). Catalysed by glutamate synthase (NADPH) small chain: OH491_14705.
- L-Glutamate => L-Glutamine. ATP + L-Glutamate + Ammonia <=> ADP + Orthophosphate + L-Glutamine (R00253, EC 6.3.1.2). Catalysed by glutamine synthetase: glnT (OH491_12560), OH491_16180.
- L-Glutamine => Ammonia + L-Glutamate. L-Glutamine + H2O <=> L-Glutamate + Ammonia (R00256, EC 6.3.5.5). Catalysed by carbamoyl-phosphate synthase large subunit: carB (OH491_04725), carB (OH491_12700); carbamoyl-phosphate synthase small subunit: carA (OH491_13970).
- L-Glutamine => Carbamoyl phosphate. 2 ATP + L-Glutamine + HCO3- + H2O <=> 2 ADP + Orthophosphate + L-Glutamate + Carbamoyl phosphate (R00575, EC 6.3.5.5). Catalysed by carbamoyl-phosphate synthase large subunit: carB; carbamoyl-phosphate synthase small subunit: carA.
- L-Glutamine => D-Glucosamine 6-phosphate. L-Glutamine + D-Fructose 6-phosphate <=> L-Glutamate + D-Glucosamine 6-phosphate (R00768, EC 2.6.1.16). Catalysed by glutamine---fructose-6-phosphate transaminase (isomerizing): glmS (OH491_22150).
- L-Glutamine => 5-Phosphoribosylamine. 5-Phosphoribosylamine + Diphosphate + L-Glutamate <=> L-Glutamine + 5-Phospho-alpha-D-ribose 1-diphosphate + H2O (R01072, EC 2.4.2.14). Catalysed by amidophosphoribosyltransferase: OH491_12840.
- L-Aspartate <=> Oxaloacetate. L-Aspartate + 2-Oxoglutarate <=> Oxaloacetate + L-Glutamate (R00355, EC 2.6.1.1). Catalysed by aspartate aminotransferase: OH491_07885.
- L-Aspartate => Oxaloacetate. L-Aspartate + H2O + Oxygen <=> Oxaloacetate + Ammonia + Hydrogen peroxide (R00357, EC 1.4.3.16). Catalysed by L-aspartate oxidase: nadB (OH491_02600).
- L-Aspartate <=> L-Asparagine. ATP + L-Aspartate + L-Glutamine + H2O <=> AMP + Diphosphate + L-Asparagine + L-Glutamate (R00578, EC 6.3.5.4). Catalysed by asparagine synthase (glutamine-hydrolysing): asnB (OH491_08800).
- L-Aspartate => N6-(1,2-Dicarboxyethyl)-AMP. GTP + IMP + L-Aspartate <=> GDP + Orthophosphate + N6-(1,2-Dicarboxyethyl)-AMP (R01135, EC 6.3.4.4). Catalysed by adenylosuccinate synthase: OH491_19975.
- N6-(1,2-Dicarboxyethyl)-AMP => Fumarate. N6-(1,2-Dicarboxyethyl)-AMP <=> Fumarate + AMP (R01083, EC 4.3.2.2). Catalysed by adenylosuccinate lyase: purB (OH491_14100).
- L-Aspartate => N-Carbamoyl-L-aspartate. Carbamoyl phosphate + L-Aspartate <=> Orthophosphate + N-Carbamoyl-L-aspartate (R01397, EC 2.1.3.2). Catalysed by aspartate carbamoyltransferase catalytic subunit: OH491_02325.
- L-Aspartate => N-(L-Arginino)succinate. ATP + L-Citrulline + L-Aspartate <=> AMP + Diphosphate + N-(L-Arginino)succinate (R01954, EC 6.3.4.5). Catalysed by argininosuccinate synthase: OH491_13975.
- N-(L-Arginino)succinate => Fumarate. N-(L-Arginino)succinate <=> Fumarate + L-Arginine (R01086, EC 4.3.2.1). Catalysed by argininosuccinate lyase: argH (OH491_14145).
